Organism: Actinacidiphila paucisporea. Proteins placed by automatic annotation (unreviewed entries).

Sub-pathway: L-threonine from L-aspartate
Step 1 of 5: aspartate kinase (EC 2.7.2.4). Genes: SAMN05216499_103333 (A0A1M6ZHJ5), SAMN05216499_13013 (A0A1M7Q7F5)
  L-aspartate + ATP = 4-phospho-L-aspartate + ADP [RHEA:23776]
Step 2 of 5: aspartate-semialdehyde dehydrogenase (EC 1.2.1.11). Genes: asd (SAMN05216499_12263, A0A1M7PBB0)
  L-aspartate 4-semialdehyde + phosphate + NADP(+) = 4-phospho-L-aspartate + NADPH + H(+) [RHEA:24284]
Step 3 of 5: homoserine dehydrogenase (EC 1.1.1.3). Genes: SAMN05216499_14313 (A0A1M7QUY5)
  L-homoserine + NAD(+) = L-aspartate 4-semialdehyde + NADH + H(+) [RHEA:15757]
  L-homoserine + NADP(+) = L-aspartate 4-semialdehyde + NADPH + H(+) [RHEA:15761]
Step 4 of 5: homoserine kinase (EC 2.7.1.39). Genes: thrB (SAMN05216499_14315, A0A1M7QTW8)
  L-homoserine + ATP = O-phospho-L-homoserine + ADP + H(+) [RHEA:13985]
Step 5 of 5: threonine synthase (EC 4.2.3.1). Genes: SAMN05216499_14314 (A0A1M7QU56)
  O-phospho-L-homoserine + H2O = L-threonine + phosphate [RHEA:10840]

Pathway: L-threonine biosynthesis (amino-acid biosynthesis) in Actinacidiphila paucisporea.
